A KEGG organism pathway
Organism: Mycobacteroides saopaulense (Prokaryotes > Bacteria > Actinomycetota > Mycobacteroides)
The steps and any description are KEGG's general ones. This genome's genes are matched to them by orthology.

## Genes
* MYCSP_06390: UDP-phosphate alpha-N-acetylglucosaminyl 1-phosphate transferase [K02851; EC 2.7.8.33, 2.7.8.35]

The pathway described above: O-Antigen repeat unit biosynthesis - Mycobacteroides saopaulense
KEGG pathway msao00542
Class: Metabolism > Glycan biosynthesis and metabolism
